One subsystem of AGORA2 Mycoplasma hominis ATCC 27545, a genome-scale metabolic model of Mycoplasma hominis ATCC 27545, version 2.01: 5 reactions and 4 genes.
Reactions are grouped by the subsystem they have in other AGORA2 strains.

1. Adenosylhomocysteinase, EC 3.3.1.1
   S-Adenosyl-L-homocysteine + H2O ⇌ Adenosine + L-homocysteine  (cytoplasm)
   Genes: MLBD4_RS02910

2. 5-MethyltetrahydrofolateL-homocysteine S-methyltransferase, EC 2.1.1.13
   5-Methyltetrahydrofolate + L-homocysteine ⇌ H+ + L-methionine + 5,6,7,8-Tetrahydrofolate  (cytoplasm)

3. Methionine Adenosyltransferase, EC 2.5.1.6
   ATP + H2O + L-methionine → S-Adenosyl-L-methionine + phosphate + Diphosphate  (cytoplasm)
   Genes: metK

4. S-adenosylhomocysteine nucleosidase reversible, EC 3.2.2.9
   S-Adenosyl-L-homocysteine + H2O ⇌ Adenine + S-Ribosyl-L-homocysteine  (cytoplasm)
   Genes: MLBD4_RS00050 and MLBD4_RS00050

5. 3-Mercaptolactate:NAD+ Oxidoreductase, EC 1.1.1.27
   3-Mercaptolactate + NAD+ ⇌ H+ + 3-mercaptopyruvate + NADH  (cytoplasm)
   Genes: MLBD4_RS02085

Subsystem: Methionine and cysteine metabolism